Thyroid hormone biosynthesis in Strix occidentalis caurina

Class: Hormone biosynthesis. Proteins placed by automatic annotation (unreviewed entries).

Member: NAD(P)H oxidase (H2O2-forming) (EC 1.6.3.1). Genes: ENSSOCG00000001045.1 (A0A8D0EJM6)
  NADPH + O2 + H(+) = H2O2 + NADP(+) [RHEA:11260]
  NADH + O2 + H(+) = H2O2 + NAD(+) [RHEA:11264]
Member: NAD(P)H oxidase (H2O2-forming) (EC 1.6.3.1). Genes: ENSSOCG00000001045.1 (A0A8D0EKF6)
  NADH + O2 + H(+) = H2O2 + NAD(+) [RHEA:11264]
  NADPH + O2 + H(+) = H2O2 + NADP(+) [RHEA:11260]
